DTDP-L-rhamnose biosynthesis in Affinibrenneria salicis

Class: Carbohydrate biosynthesis. Proteins placed by automatic annotation (unreviewed entries).

Member: dTDP-4-dehydrorhamnose 3,5-epimerase (EC 5.1.3.13). Genes: rfbC (FJU30_11155, A0A5J5G0L3)
  dTDP-4-dehydro-6-deoxy-alpha-D-glucose = dTDP-4-dehydro-beta-L-rhamnose [RHEA:16969]
Member: dTDP-4-dehydrorhamnose reductase (EC 1.1.1.133). Genes: rfbD (FJU30_11150, A0A5J5G0G6)
  dTDP-beta-L-rhamnose + NADP(+) = dTDP-4-dehydro-beta-L-rhamnose + NADPH + H(+) [RHEA:21796]
